Organism: Mus musculus (translated from human by orthology)
Evidence: text mining, prediction, high-throughput screens or automatic expansion of pathway diagrams; not curated as such by hand

Text-mined or predicted regulation:
Egf (Pro-epidermal growth factor) acts on [this gene product] [BEL-Large-Corpus; PMID 17081983]
Transcription factors without a cited paper, each regulates transcription of [this gene product]: Arid2, Foxp2 [ReMap, DoRothEA confidence D]; Cebpa, Ctcf, Egr1, Fos, Mitf, Znf263 [PAZAR, DoRothEA confidence D]; Ets1, Hnf4a, Spi1 [HOCOMOCO, PAZAR, DoRothEA confidence C]; Klf9 [HOCOMOCO, ReMap, DoRothEA confidence C]; Mxi1, Srebf2 [JASPAR, ReMap, DoRothEA confidence C]; Mycn [HOCOMOCO, JASPAR, ReMap, DoRothEA confidence C]; Tfap2c [JASPAR, PAZAR, DoRothEA confidence C]

Target: Ampd2
Identifier: Q9DBT5
Protein name: AMP deaminase 2